Organism: Rattus norvegicus (translated from human by orthology)
Evidence: text mining, prediction, high-throughput screens or automatic expansion of pathway diagrams; not curated as such by hand

Text-mined or predicted regulation:
Transcription factors without a cited paper, each regulates transcription of [this gene product]: A0A8I5ZMQ8, Egr1, Ets1, Fos, Foxp1, Hnf4a, Spi1, Tfap2c [PAZAR, DoRothEA confidence D]; A6JIQ4, Atf4 [ReMap, DoRothEA confidence D]

Target: Camta2
Identifier: D3ZLG1